1987584.7 (emmamglass/ProbioticsAndWomensHealth), a genome-scale metabolic model of Shewanella carassii: subsystems with one or two reactions
The model file names no subsystems; reactions are grouped by the subsystem or pathway that their identifiers have in BiGG, VMH, KEGG or MetaCyc, so a group may be only a fragment of its pathway.
Gene identifiers with a prefix, such as salg:BS332_07630, appear to be sequence matches in KEGG and can belong to other species.

N-Glycan biosynthesis
- GDP-mannose + Dolichyl phosphate + H+ ⇌ Dolichyl phosphate D-mannose + GDP in the cytosol. GDPmannose:dolichyl-phosphate O-beta-D-mannosyltransferase (EC 2.4.1.83), encoded by salg:BS332_07630 or amq:AMETH_4378.

superpathway of seleno-compound metabolism
- O-Acetyl-L-serine + Selenide ⇌ Selenocysteine + Acetate in the cytosol. O3-Acetyl-L-serine acetate-lyase (adding hydrogen sulfide) (EC 2.5.1.47), encoded by salg:BS332_16440 or pfla:Pflav_073950 or mesm:EJ066_17555 or salg:BS332_19005.

Inositol phosphate metabolism
- Inositol 1-phosphate + H2O → L-Inositol + Phosphate in the cytosol. 1D-myo-Inositol 1-phosphate phosphohydrolase (EC 3.1.3.25), encoded by salg:BS332_21240.
- Inositol 4-phosphate + H2O → Phosphate + L-Inositol in the cytosol. 1D-myo-Inositol 4-phosphate phosphohydrolase (EC 3.1.3.25), encoded by salg:BS332_21240.

Glycosphingolipid biosynthesis - ganglio series
- GM2 + H2O ⇌ N-Acetyl-beta-D-galactosamine + GM3 in the cytosol. N-Acetyl-D-galactosaminyl-(N-acetylneuraminyl)-D-galactosyl-D- glucosylceramide N-acetylhexosaminohydrolase (EC 3.2.1.52), encoded by gdj:Gdia_1396 or salg:BS332_13480 or aswu:HUW51_05890.

Penicillin and cephalosporin biosynthesis
- Penam + H2O ⇌ 6-Aminopenicillanate + Carboxylic acid in the cytosol. Penicillin amidohydrolase (EC 3.5.1.11), encoded by sje:AAV35_007925 or sfi:SFUL_2896.
- ACV + O2 → Isopenicillin N + 2 H2O in the cytosol. rxn03327 (EC 1.21.3.1), encoded by psuu:Psuf_059690.

molybdenum cofactor biosynthesis
- Molybdopterin + ATP ⇌ 5'-O-{[({[(5aR,8R,9aR)-2-amino-4-oxo-6-sulfanyl-7-sulfido-3,5,5a,8,9a,10-hexahydro-4H-pyrano[3,2-g]pteridin-8-yl]methoxy}phosphinato)oxy]phosphinato}adenosine + PPi in the cytosol. ATP:molybdopterin adenylyltransferase (EC 2.7.7.75), encoded by rpne:NCTC8284_03738 or bbay:A4V04_07180 or salg:BS332_07825 or meg:DKB62_04660 or smav:CFF01_00405.
- Molybdate + H+ + 5'-O-{[({[(5aR,8R,9aR)-2-amino-4-oxo-6-sulfanyl-7-sulfido-3,5,5a,8,9a,10-hexahydro-4H-pyrano[3,2-g]pteridin-8-yl]methoxy}phosphinato)oxy]phosphinato}adenosine ⇌ Mo-molybdopterin + H2O + AMP in the cytosol. Adenylyl-Molybdopterin:Molybdate Molybdate Transferase (Amp-Forming) (EC 2.10.1.1), encoded by ttp:E6P07_05175 or shn:Shewana3_0131 or swo:Swol_0801 or aai:AARI_04680 or lxl:KDY119_02433 or ssal:SPISAL_00235 or salg:BS332_07660 or iva:Isova_2221.

Phenylpropanoid biosynthesis
- 4-Coumarate + H+ → 4-Vinylphenol + CO2 in the cytosol. phenylacrylic acid decarboxylase (EC 4.1.1.-), encoded by salg:BS332_12120.
- Caffeate + H+ → 3,4-Dihydroxystyrene + CO2 in the cytosol. rxn02415 (EC 4.1.1.-), encoded by salg:BS332_12120.

cyanate degradation
- H+ + H2CO3 ⇌ H2O + CO2 in the cytosol. Carbonic acid hydro-lyase (EC 4.2.1.1), encoded by dar:Daro_0099 or asip:AQUSIP_11000 or alg:AQULUS_11450 or salg:BS332_18885 or ssyi:EKG83_38305 or mep:MPQ_0512 or mxa:MXAN_4784.

pyruvate fermentation to acetate and lactate I
- NAD + CoA + Pyruvate ⇌ NADH + CO2 + Acetyl-CoA in the cytosol. Pyruvate Dehydrogenase (EC 1.2.1.-, 1.2.1.M10, 1.2.4.1), encoded by salg:BS332_09660 or salg:BS332_09655 or salg:BS332_09665.

beta-alanine biosynthesis II
- Propionate + ATP + CoA → PPi + AMP + H+ + Propionyl-CoA in the cytosol. Propionate--Coa Ligase (EC 6.2.1.1, 6.2.1.17), encoded by salg:BS332_14115 or salg:BS332_19630.

unsaturated, even numbered fatty acid beta-oxidation
- 3-Hydroxybutanoyl-CoA ⇌ H2O + Crotonyl-CoA in the cytosol. Atech2 (EC 4.2.1.119, 4.2.1.17, 4.2.1.55), encoded by dex:HWD60_13890 or anx:ACH33_09500 or maru:FIU81_08835.

superpathway of cytosolic glycolysis (plants), pyruvate dehydrogenase and TCA cycle
- NAD + CoA + 2-Oxoglutarate ⇌ NADH + CO2 + Succinyl-CoA in the cytosol. 2-Oxoglutarate dehydrogenase complex (EC 1.2.1.M9, 1.2.4.2, 1.8.1.4), encoded by salg:BS332_20910 or salg:BS332_09665 or salg:BS332_20915.

Ascorbate and aldarate metabolism
- Glucurone + 2 H2O + NAD ⇌ D-Glucarate + NADH + 3 H+ in the cytosol. D-Glucuronolactone:NAD+ oxidoreductase (EC 1.2.1.3), encoded by bxe:Bxe_A0172.

benzoyl-CoA degradation I (aerobic)
- Benzoyl-CoA + NADPH + O2 + H+ → 2,3-Dihydro-2,3-dihydroxybenzoyl-CoA + H2O + NADP in the cytosol. Benzoyl-Coa,Nadph:Oxygen Oxidoreductase (2,3-Hydroxylating) (EC 1.14.12.21, 1.14.13.208), encoded by hyr:BSY239_636.

Naphthalene degradation
- (2-Naphthyl)methanol + NAD ⇌ 2-Naphthaldehyde + NADH + H+ in the cytosol. Alcohol:Nad+ Oxidoreductase (EC 1.1.1.1), encoded by awo:Awo_c17360 or salg:BS332_18245 or salg:BS332_13355 or salg:BS332_19575.
- 1-Naphthalenemethanol + NAD ⇌ 1-Naphthaldehyde + NADH + H+ in the cytosol. 1-Hydroxymethylnaphthalene:Nad+ Oxidoreductase (EC 1.1.1.1), encoded by awo:Awo_c17360 or salg:BS332_18245 or salg:BS332_13355 or salg:BS332_19575.

D-Alanine metabolism
- L-Alanine ⇌ D-Alanine in the cytosol. ALAR (EC 5.1.1.1), encoded by skh:STH12_02977 or rrs:RoseRS_2559.
- ATP + 2 D-Alanine → ADP + Phosphate + H+ + Ala-Ala in the cytosol. ALAALAr (EC 6.3.2.4), encoded by salg:BS332_17285.

C5-Branched dibasic acid metabolism
- Itaconate + ATP + CoA ⇌ Itaconyl-CoA + ADP + Phosphate in the cytosol. Itaconate--CoA ligase (ADP-forming) (EC 6.2.1.5), encoded by salg:BS332_20905 or salg:BS332_20900.

Biosynthesis of ansamycins
- Aminofructose 6-phosphate + ribose-5-phosphate ⇌ Iminoerythrose 4-phosphate + Sedoheptulose7-phosphate in the cytosol. 1-deoxy-1-imino-D-erythrose 4-phosphate synthase (EC 2.2.1.1), encoded by salg:BS332_11975.
- AminoDHS → AHBA + H2O + H+ in the cytosol. rxn04448 (EC 4.2.1.144), encoded by ccz:CCALI_00632 or pnp:IJ22_49070.

glycerol degradation V
- Glycerone + Phosphoenolpyruvate → Pyruvate + Glycerone-phosphate in the cytosol. Phosphoenolpyruvate:glycerone phosphotransferase (EC 2.7.1.121), encoded by slq:M495_21465 or sacg:FDZ84_06215.

Arachidonic acid metabolism
- 15(S)-HPETE + 2 GSH → Oxidized glutathione + 15(S)-HETE + H2O in the cytosol. Glutathione: 15-HPETE oxidoreductase (EC 1.11.1.9), encoded by salg:BS332_13640 or salg:BS332_00805.
- 5(S)-HPETE + 2 GSH → 5-HETE + H2O + Oxidized glutathione in the cytosol. Glutathione: 5-HPETE oxidoreductase (EC 1.11.1.9), encoded by salg:BS332_13640 or salg:BS332_00805.

Carbon fixation pathways in prokaryotes
- NADP + Propionyl-CoA ⇌ NADPH + H+ + Acrylyl-CoA in the cytosol. Propanoyl-Coa:Nadp+ 2-Oxidoreductase, Nucleus (EC 1.3.1.-, 1.3.1.84), encoded by salg:BS332_08725 or niy:FQ775_13560.

enterobacterial common antigen biosynthesis
- UDP-N-acetylglucosamine + Undecaprenylphosphate ⇌ Undecaprenyl diphospho N-acetyl-glucosamine + UMP in the cytosol. Udp-N-Acetyl-D-Glucosamine:Undecaprenyl-Phosphate N-Acetyl-D-Glucosamine Phosphotransferase (EC 2.7.8.33), encoded by gur:Gura_3046.

Lipoic acid metabolism
- Apoprotein + Octanoyl-ACP ⇌ Protein N6-(octanoyl)lysine + H+ + ACP in the cytosol. octanoyl-[acp]:protein N6-octanoyltransferase (EC 2.3.1.181), encoded by salg:BS332_12545.

Steroid degradation
- 5-Androstene-3,17-dione ⇌ Androstenedione in the cytosol. 5-androstene-3,17-dione delta5-delta4-isomerase (EC 5.3.3.1), encoded by hyn:F9K07_07025.
- Cholesterol + NAD ⇌ Cholestenone + NADH + H+ in the cytosol. Cholesterol:Nad+ 3-Oxidoreductase (EC 1.1.1.145, 5.3.3.1), encoded by mxe:MYXE_14010.

Kdo transfer to lipid IVA III (Chlamydia)
- CMP-KDO + kdo2-lipid iva ⇌ Kdo3-lipid IVA + CMP + H+ in the cytosol. Cmp-3-Deoxy-D-Manno-Oct-2-Ulosonate:(Kdo)2-Lipid Iva 3-Deoxy-D-Manno-Oct-2-Ulosonate Transferase [(2->8) Glycosidic Bond-Forming] (EC 2.4.99.14), encoded by hhl:Halha_2401 or salg:BS332_07555.

Ethylbenzene degradation
- Benzoyl acetyl-CoA + CoA ⇌ Acetyl-CoA + Benzoyl-CoA in the cytosol. R05506 (EC 2.3.1.-, 2.3.1.16), encoded by salg:BS332_07205 or salg:BS332_20290.

Retinol metabolism
- Retinol + NAD ⇌ Retinal + NADH + H+ in the cytosol. Retinol Dehydrogenase (EC 1.1.1.1, 1.1.1.105), encoded by salg:BS332_19575.

Sphingolipid metabolism
- Sulfatide + H2O ⇌ Cerebroside + Sulfate + H+ in the cytosol. Sulfatide sulfohydrolase (EC 3.1.6.1, 3.1.6.8), encoded by vir:X953_15095.
- LacCer + H2O ⇌ alpha-D-Galactose + Glucocerebroside in the cytosol. R06099 (EC 3.2.1.23), encoded by kpnk:BN49_2708.

S-methyl-5'-thioadenosine degradation III
- H2O + H+ + 5-Methylthioadenosine ⇌ 5'-Deoxy-5'-methylthioinosine + NH3 in the cytosol. S-Methyl-5'-Thioadenosine Amidohydrolase (EC 3.5.4.31), encoded by svl:Strvi_6222 or six:BSY16_5157.

Puromycin biosynthesis
- N-Acetylpuromycin + H2O ⇌ Puromycin + Acetate in the cytosol. R05677, encoded by ag:CAA63158.

superpathway of (Kdo)2-lipid A biosynthesis
- D-Ribulose5-phosphate ⇌ D-Arabinose5-phosphate in the cytosol. D-Arabinose-5-Phosphate Aldose-Ketose-Isomerase (EC 5.3.1.13), encoded by swp:swp_0682.

rebeccamycin biosynthesis
- 1,11-dichloro-12-(beta-D-glucopyranosyl)-12,13-dihydro-5H-indolo[2,3-a]pyrrolo[3,4-c]carbazole-5,7(6H)-dione + S-Adenosyl-L-methionine ⇌ 1,11-dichloro-12-(4-O-methyl-beta-D-glucopyranosyl)-12,13-dihydro-5H-indolo[2,3-a]pyrrolo[3,4-c]carbazole-5,7(6H)-dione + S-Adenosyl-homocysteine + H+ in the cytosol. S-Adenosyl-L-Methionine:Demethylrebeccamycin-D-Glucose O-Methyltransferase (EC 2.1.1.164), encoded by ag:BAC10678.

Phosphonate and phosphinate metabolism
- Demethylphosphinothricin + Acetyl-CoA ⇌ N-Adpt + CoA + H+ in the cytosol. acetyl-CoA:demethylphosphinothricin N-acetyltransferase (EC 2.3.1.-, 2.3.1.183), encoded by strc:AA958_19955.

citrate lyase activation
- ATP + Dephospho-CoA ⇌ 2'-(5''-triphosphoribosyl)-3'-dephospho-CoA + Adenine in the cytosol. Atp:3'-Dephospho-Coa 5-Triphosphoribosyltransferase (EC 2.4.2.52, 2.7.8.25), encoded by auh:AWM75_07060.

acetyl-CoA fermentation to butanoate II
- 3-Hydroxybutanoyl-CoA + NADP ⇌ NADPH + H+ + Acetoacetyl-CoA in the cytosol. (S)-3-Hydroxybutanoyl-CoA:NADP+ oxidoreductase (EC 1.1.1.157, 1.1.1.36), encoded by psen:PNC201_02840.

lactose degradation II
- 3-Ketolactose + H2O ⇌ 3-Keto-beta-D-galactose + beta-D-Glucose in the cytosol. 3-Ketolactose Hydrolase (EC 3.2.1.23), encoded by kpnk:BN49_2708.

mevalonate pathway II (archaea)
- 5-phosphomevalonate + H+ → Isopentenyl phosphate + H2O + CO2 in the cytosol. phosphomevalonate decarboxylase, no gene assigned.

poly(ribitol phosphate) wall teichoic acid biosynthesis I (B. subtilis)
- Undecaprenyl diphospho N-acetyl-glucosamine + UDP-N-acetyl-D-mannosamine ⇌ N-Acetyl-beta-D-mannosaminyl-1,4-N-acetyl-D- glucosaminyldiphosphoundecaprenol + UDP in the cytosol. Udp-N-Acetyl-D-Mannosamine:N-Acetyl-Beta-D-Glucosaminyldiphosphoundecaprenol Beta-1,4-N-Acetylmannosaminyltransferase (EC 2.4.1.187), no gene assigned.

L-lysine biosynthesis I
- Pyruvate + L-Aspartate4-semialdehyde → Dihydrodipicolinate + 2 H2O + H+ in the cytosol. L-Aspartate-4-Semialdehyde Hydro-Lyase (Adding Pyruvate And Cyclizing) (EC 4.2.1.52), no gene assigned.

nitrate reduction I (denitrification)
- Nitrite [extracellular] + Nitrate [extracellular] ⇌ Nitrite [cytosol] + Nitrate [cytosol]. nitrate transport in via nitrite antiport, no gene assigned.

L-leucine degradation I
- NAD + CoA + 4MOP ⇌ Isovaleryl-CoA + NADH + CO2 in the cytosol. 4-Methyl-2-Oxopentanoate:Nad+ Oxidoreductase (Coa-Mehtylpropanoylating) (EC 1.2.1.25), no gene assigned.

iron reduction and absorption
- 2 Fe2+ [extracellular] ⇌ 2 Fe2+ [cytosol]. RXN-9458.ce, no gene assigned.

rubber biosynthesis
- Isopentenyldiphosphate + Farnesyldiphosphate → trans,trans,cis-Geranylgeranyl diphosphate + PPi + H+ in the cytosol. Farnesyl Diphosphate:Isopentenyl Diphosphate Farnesyl Cistransferase (EC 2.5.1.-), no gene assigned.

heptadecane biosynthesis
- ATP + ocdca + ACP ⇌ Octadecanoyl-ACP + PPi + AMP + 2 H+ in the cytosol. Stearate-[Acyl-Carrier-Protein] Ligase (EC 6.2.1.20), no gene assigned.

nitrite-dependent anaerobic methane oxidation
- 2 NO ⇌ O2 + N2 in the cytosol. R09996, no gene assigned.